Transport, Inner Membrane in Burkholderia ubonensis MSMB22 (part 2 of 2)
Subsystem of EMBL GEMs Burkholderia ubonensis MSMB22, a genome-scale metabolic model of Burkholderia ubonensis MSMB22. It holds 213 reactions and 195 genes.
The model file names no subsystems; reactions are grouped by the subsystem or pathway that their identifiers have in BiGG, VMH, KEGG or MetaCyc, so a group may be only a fragment of its pathway.

reaction | equation | compartment | EC | gene rule | PMID
D-Malate transport via proton symport (2 H) (periplasm) | 2 H+ [periplasm] + D-Malate [periplasm] => 2 H+ [cytosol] + D-Malate [cytosol] | several | - | WP_042586401.1 | -
Malate transport via proton symport (2 H) (periplasm) | 2 H+ [periplasm] + L-Malate [periplasm] => 2 H+ [cytosol] + L-Malate [cytosol] | several | - | WP_042586401.1 | -
Melibiose transport in via antiport (periplasm) | Melibiose [cytosol] + H+ [periplasm] => H+ [cytosol] + Melibiose [periplasm] | several | - | WP_045565766.1 | -
Methanol reversible transport via diffusion (periplasm) | Methanol [periplasm] <=> Methanol [cytosol] | several | - | none (spontaneous) | -
L-methionine transport via ABC system (periplasm) | ATP [cytosol] + H2O [cytosol] + L-Methionine [periplasm] => ADP [cytosol] + H+ [cytosol] + L-Methionine [cytosol] + Phosphate [cytosol] | several | - | (WP_010091758.1 and WP_045566461.1) or (WP_010091758.1 and WP_045566461.1 and WP_045567140.1) | -
S-methylmethionine permease (periplasm) | H+ [periplasm] + S-Methyl-L-methionine [periplasm] => H+ [cytosol] + S-Methyl-L-methionine [cytosol] | several | - | WP_045567939.1 | -
Manganese (Mn+2) transport in via proton symport (periplasm) | H+ [periplasm] + Mn2+ [periplasm] => H+ [cytosol] + Mn2+ [cytosol] | several | - | WP_045565093.1 | -
Methanesulfonate transport via ABC system (periplasm) | ATP [cytosol] + H2O [cytosol] + Methanesulfonate [periplasm] => ADP [cytosol] + H+ [cytosol] + Methanesulfonate [cytosol] + Phosphate [cytosol] | several | - | (WP_010089382.1 and WP_042587765.1 and WP_045566171.1) or (WP_010092822.1 and WP_042587765.1 and WP_045566171.1) or (WP_042587765.1 and WP_045566170.1 and WP_045566171.1) or (WP_042587765.1 and WP_045566171.1 and WP_045567143.1) or (WP_045564696.1 and WP_045566170.1 and WP_045566171.1) or (WP_045567114.1 and WP_045567115.1 and WP_045567922.1) | -
Nitrogen exchange, diffusion (periplasm) | Nitrogen [periplasm] <=> Nitrogen [cytosol] | several | - | - | -
Nicotinic acid uptake (periplasm) | Nicotinate [periplasm] => Nicotinate [cytosol] | several | - | - | -
NMN permease (periplasm) | NMN [periplasm] => NMN [cytosol] | several | - | WP_045564433.1 | -
Nitrate transport in via proton symport (periplasm) | H+ [periplasm] + Nitrate [periplasm] => H+ [cytosol] + Nitrate [cytosol] | several | - | WP_045567489.1 | -
Oxaloacetate transport via proton symport 2 H  periplasm | 2 H+ [periplasm] + Oxaloacetate [periplasm] => 2 H+ [cytosol] + Oxaloacetate [cytosol] | several | - | WP_042586401.1 | -
Orotate transport via proton symport (2 H) (periplasm) | 2 H+ [periplasm] + Orotate [periplasm] => 2 H+ [cytosol] + Orotate [cytosol] | several | - | WP_042586401.1 | -
Oxalate:Formate antiporter (periplasm) | Formate [cytosol] + Oxalate [periplasm] <=> Oxalate [cytosol] + Formate [periplasm] | several | - | - | -
Phosphatidate transport via ABC system (n-C12:0, periplasm) | ATP [cytosol] + H2O [cytosol] + 1,2-didodecanoyl-sn-glycerol 3-phosphate [cytosol] => ADP [cytosol] + H+ [cytosol] + Phosphate [cytosol] + 1,2-didodecanoyl-sn-glycerol 3-phosphate [periplasm] | several | - | WP_045563981.1 or WP_045567396.1 | -
Phosphatidate transport via ABC system (n-C14:0, periplasm) | ATP [cytosol] + H2O [cytosol] + 1,2-ditetradecanoyl-sn-glycerol 3-phosphate [cytosol] => ADP [cytosol] + H+ [cytosol] + Phosphate [cytosol] + 1,2-ditetradecanoyl-sn-glycerol 3-phosphate [periplasm] | several | - | WP_045563981.1 or WP_045567396.1 | -
Phosphatidate transport via ABC system (n-C14:1, periplasm) | ATP [cytosol] + H2O [cytosol] + 1,2-ditetradec-7-enoyl-sn-glycerol 3-phosphate [cytosol] => ADP [cytosol] + H+ [cytosol] + Phosphate [cytosol] + 1,2-ditetradec-7-enoyl-sn-glycerol 3-phosphate [periplasm] | several | - | WP_045563981.1 or WP_045567396.1 | -
Phosphatidate transport via ABC system (n-C16:0, periplasm) | ATP [cytosol] + H2O [cytosol] + 1,2-dihexadecanoyl-sn-glycerol 3-phosphate [cytosol] => ADP [cytosol] + H+ [cytosol] + Phosphate [cytosol] + 1,2-dihexadecanoyl-sn-glycerol 3-phosphate [periplasm] | several | - | WP_045563981.1 or WP_045567396.1 | -
Phosphatidate transport via ABC system (n-C16:1, periplasm) | ATP [cytosol] + H2O [cytosol] + 1,2-dihexadec-9-enoyl-sn-glycerol 3-phosphate [cytosol] => ADP [cytosol] + H+ [cytosol] + Phosphate [cytosol] + 1,2-dihexadec-9-enoyl-sn-glycerol 3-phosphate [periplasm] | several | - | WP_045563981.1 or WP_045567396.1 | -
Phosphatidate transport via ABC system (n-C18:0, periplasm) | ATP [cytosol] + H2O [cytosol] + 1,2-dioctadecanoyl-sn-glycerol 3-phosphate [cytosol] => ADP [cytosol] + H+ [cytosol] + Phosphate [cytosol] + 1,2-dioctadecanoyl-sn-glycerol 3-phosphate [periplasm] | several | - | WP_045563981.1 or WP_045567396.1 | -
Phosphatidate transport via ABC system (n-C18:1, periplasm) | ATP [cytosol] + H2O [cytosol] + 1,2-dioctadec-11-enoyl-sn-glycerol 3-phosphate [cytosol] => ADP [cytosol] + H+ [cytosol] + Phosphate [cytosol] + 1,2-dioctadec-11-enoyl-sn-glycerol 3-phosphate [periplasm] | several | - | WP_045563981.1 or WP_045567396.1 | -
Phenylacetic acid transport via sodium symport MSF | Sodium [periplasm] + Phenylacetic acid [periplasm] <=> Sodium [cytosol] + Phenylacetic acid [cytosol] | several | - | WP_045567924.1 | -
Phosphatidylethanolamine transport via ABC system (n-C12:0, periplasm) | ATP [cytosol] + H2O [cytosol] + Phosphatidylethanolamine (didodecanoyl, n-C12:0) [cytosol] => ADP [cytosol] + H+ [cytosol] + Phosphate [cytosol] + Phosphatidylethanolamine (didodecanoyl, n-C12:0) [periplasm] | several | - | WP_045563981.1 or WP_045567396.1 | -
Phosphatidylethanolamine transport via ABC system (n-C14:0, periplasm) | ATP [cytosol] + H2O [cytosol] + Phosphatidylethanolamine (ditetradecanoyl, n-C14:0) [cytosol] => ADP [cytosol] + H+ [cytosol] + Phosphate [cytosol] + Phosphatidylethanolamine (ditetradecanoyl, n-C14:0) [periplasm] | several | - | WP_045563981.1 or WP_045567396.1 | -
Phosphatidylethanolamine transport via ABC system (n-C14:1, periplasm) | ATP [cytosol] + H2O [cytosol] + Phosphatidylethanolamine (ditetradec-7-enoyl, n-C14:1) [cytosol] => ADP [cytosol] + H+ [cytosol] + Phosphate [cytosol] + Phosphatidylethanolamine (ditetradec-7-enoyl, n-C14:1) [periplasm] | several | - | WP_045563981.1 or WP_045567396.1 | -
Phosphatidylethanolamine transport via ABC system (n-C16:0, periplasm) | ATP [cytosol] + H2O [cytosol] + Phosphatidylethanolamine (dihexadecanoyl, n-C16:0) [cytosol] => ADP [cytosol] + H+ [cytosol] + Phosphate [cytosol] + Phosphatidylethanolamine (dihexadecanoyl, n-C16:0) [periplasm] | several | - | WP_045563981.1 or WP_045567396.1 | -
Phosphatidylethanolamine transport via ABC system (n-C16:1, periplasm) | ATP [cytosol] + H2O [cytosol] + Phosphatidylethanolamine (dihexadec-9enoyl, n-C16:1) [cytosol] => ADP [cytosol] + H+ [cytosol] + Phosphate [cytosol] + Phosphatidylethanolamine (dihexadec-9enoyl, n-C16:1) [periplasm] | several | - | WP_045563981.1 or WP_045567396.1 | -
Phosphatidylethanolamine transport via ABC system (n-C18:0, periplasm) | ATP [cytosol] + H2O [cytosol] + Phosphatidylethanolamine (dioctadecanoyl, n-C18:0) [cytosol] => ADP [cytosol] + H+ [cytosol] + Phosphate [cytosol] + Phosphatidylethanolamine (dioctadecanoyl, n-C18:0) [periplasm] | several | - | WP_045563981.1 or WP_045567396.1 | -
Phosphatidylethanolamine transport via ABC system (n-C18:1, periplasm) | ATP [cytosol] + H2O [cytosol] + Phosphatidylethanolamine (dioctadec-11-enoyl, n-C18:1) [cytosol] => ADP [cytosol] + H+ [cytosol] + Phosphate [cytosol] + Phosphatidylethanolamine (dioctadec-11-enoyl, n-C18:1) [periplasm] | several | - | WP_045563981.1 or WP_045567396.1 | -
Phosphatidylglycerol transport via ABC system (n-C12:0, periplasm) | ATP [cytosol] + H2O [cytosol] + Phosphatidylglycerol (didodecanoyl, n-C12:0) [cytosol] => ADP [cytosol] + H+ [cytosol] + Phosphate [cytosol] + Phosphatidylglycerol (didodecanoyl, n-C12:0) [periplasm] | several | - | WP_045563981.1 or WP_045567396.1 | -
Phosphatidylglycerol transport via ABC system (n-C14:0, periplasm) | ATP [cytosol] + H2O [cytosol] + Phosphatidylglycerol (ditetradecanoyl, n-C14:0) [cytosol] => ADP [cytosol] + H+ [cytosol] + Phosphate [cytosol] + Phosphatidylglycerol (ditetradecanoyl, n-C14:0) [periplasm] | several | - | WP_045563981.1 or WP_045567396.1 | -
Phosphatidylglycerol transport via ABC system (n-C14:1, periplasm) | ATP [cytosol] + H2O [cytosol] + Phosphatidylglycerol (ditetradec-7-enoyl, n-C14:1) [cytosol] => ADP [cytosol] + H+ [cytosol] + Phosphate [cytosol] + Phosphatidylglycerol (ditetradec-7-enoyl, n-C14:1) [periplasm] | several | - | WP_045563981.1 or WP_045567396.1 | -
Phosphatidylglycerol transport via ABC system (n-C16:0, periplasm) | ATP [cytosol] + H2O [cytosol] + Phosphatidylglycerol (dihexadecanoyl, n-C16:0) [cytosol] => ADP [cytosol] + H+ [cytosol] + Phosphate [cytosol] + Phosphatidylglycerol (dihexadecanoyl, n-C16:0) [periplasm] | several | - | WP_045563981.1 or WP_045567396.1 | -
Phosphatidylglycerol transport via ABC system (n-C16:1, periplasm) | ATP [cytosol] + H2O [cytosol] + Phosphatidylglycerol (dihexadec-9-enoyl, n-C16:1) [cytosol] => ADP [cytosol] + H+ [cytosol] + Phosphate [cytosol] + Phosphatidylglycerol (dihexadec-9-enoyl, n-C16:1) [periplasm] | several | - | WP_045563981.1 or WP_045567396.1 | -
Phosphatidylglycerol transport via ABC system (n-C18:0, periplasm) | ATP [cytosol] + H2O [cytosol] + Phosphatidylglycerol (dioctadecanoyl, n-C18:0) [cytosol] => ADP [cytosol] + H+ [cytosol] + Phosphate [cytosol] + Phosphatidylglycerol (dioctadecanoyl, n-C18:0) [periplasm] | several | - | WP_045563981.1 or WP_045567396.1 | -
Phosphatidylglycerol transport via ABC system (n-C18:1, periplasm) | ATP [cytosol] + H2O [cytosol] + Phosphatidylglycerol (dioctadec-11-enoyl, n-C18:1) [cytosol] => ADP [cytosol] + H+ [cytosol] + Phosphate [cytosol] + Phosphatidylglycerol (dioctadec-11-enoyl, n-C18:1) [periplasm] | several | - | WP_045563981.1 or WP_045567396.1 | -
Phosphatidylglycerophosphate transport via ABC system (n-C12:0, periplasm) | ATP [cytosol] + H2O [cytosol] + Phosphatidylglycerophosphate (didodecanoyl, n-C12:0) [cytosol] => ADP [cytosol] + H+ [cytosol] + Phosphate [cytosol] + Phosphatidylglycerophosphate (didodecanoyl, n-C12:0) [periplasm] | several | - | WP_045563981.1 or WP_045567396.1 | -
Phosphatidylglycerophosphate transport via ABC system (n-C14:0, periplasm) | ATP [cytosol] + H2O [cytosol] + Phosphatidylglycerophosphate (ditetradecanoyl, n-C14:0) [cytosol] => ADP [cytosol] + H+ [cytosol] + Phosphate [cytosol] + Phosphatidylglycerophosphate (ditetradecanoyl, n-C14:0) [periplasm] | several | - | WP_045563981.1 or WP_045567396.1 | -
Phosphatidylglycerophosphate transport via ABC system (n-C14:1, periplasm) | ATP [cytosol] + H2O [cytosol] + Phosphatidylglycerophosphate (ditetradec-7-enoyl, n-C14:1) [cytosol] => ADP [cytosol] + H+ [cytosol] + Phosphate [cytosol] + Phosphatidylglycerophosphate (ditetradec-7-enoyl, n-C14:1) [periplasm] | several | - | WP_045563981.1 or WP_045567396.1 | -
Phosphatidylglycerophosphate transport via ABC system (n-C16:0, periplasm) | ATP [cytosol] + H2O [cytosol] + Phosphatidylglycerophosphate (dihexadecanoyl, n-C16:0) [cytosol] => ADP [cytosol] + H+ [cytosol] + Phosphate [cytosol] + Phosphatidylglycerophosphate (dihexadecanoyl, n-C16:0) [periplasm] | several | - | WP_045563981.1 or WP_045567396.1 | -
Phosphatidylglycerophosphate transport via ABC system (n-C16:1, periplasm) | ATP [cytosol] + H2O [cytosol] + Phosphatidylglycerophosphate (dihexadec-9-enoyl, n-C16:1) [cytosol] => ADP [cytosol] + H+ [cytosol] + Phosphate [cytosol] + Phosphatidylglycerophosphate (dihexadec-9-enoyl, n-C16:1) [periplasm] | several | - | WP_045563981.1 or WP_045567396.1 | -
Phosphatidylglycerophosphate transport via ABC system (n-C18:0, periplasm) | ATP [cytosol] + H2O [cytosol] + Phosphatidylglycerophosphate (dioctadecanoyl, n-C18:0) [cytosol] => ADP [cytosol] + H+ [cytosol] + Phosphate [cytosol] + Phosphatidylglycerophosphate (dioctadecanoyl, n-C18:0) [periplasm] | several | - | WP_045563981.1 or WP_045567396.1 | -
Phosphatidylglycerophosphate transport via ABC system (n-C18:1, periplasm) | ATP [cytosol] + H2O [cytosol] + Phosphatidylglycerophosphate (dioctadec-11-enoyl, n-C18:1) [cytosol] => ADP [cytosol] + H+ [cytosol] + Phosphate [cytosol] + Phosphatidylglycerophosphate (dioctadec-11-enoyl, n-C18:1) [periplasm] | several | - | WP_045563981.1 or WP_045567396.1 | -
L-phenylalanine reversible transport via proton symport (periplasm) | H+ [periplasm] + L-Phenylalanine [periplasm] <=> H+ [cytosol] + L-Phenylalanine [cytosol] | several | - | WP_045564916.1 or WP_045566585.1 or WP_045567939.1 | -
H+/Propionate symporter (periplasm) | H+ [periplasm] + Propionate (n-C3:0) [periplasm] => H+ [cytosol] + Propionate (n-C3:0) [cytosol] | several | - | WP_045567445.1 | -
Na+/Propionate symporter (periplasm) | Sodium [periplasm] + Propionate (n-C3:0) [periplasm] => Sodium [cytosol] + Propionate (n-C3:0) [cytosol] | several | - | WP_045567445.1 | -
L-Prolinylglycine (Pro-Gly) transport via ABC system (periplasm) | ATP [cytosol] + H2O [cytosol] + L-Prolinylglycine [periplasm] => ADP [cytosol] + H+ [cytosol] + Phosphate [cytosol] + L-Prolinylglycine [cytosol] | several | - | (WP_042585714.1 and WP_042586525.1 and WP_042586529.1 and WP_045567024.1 and WP_045567025.1) or (WP_042586525.1 and WP_042586529.1 and WP_045567023.1 and WP_045567024.1 and WP_045567025.1) | -
L-proline reversible transport via proton symport (periplasm) | H+ [periplasm] + L-Proline [periplasm] <=> H+ [cytosol] + L-Proline [cytosol] | several | - | WP_042583596.1 or WP_045564008.1 or WP_045566383.1 | -
Putrescine transport via ABC system (periplasm) | ATP [cytosol] + H2O [cytosol] + Putrescine [periplasm] => ADP [cytosol] + H+ [cytosol] + Phosphate [cytosol] + Putrescine [cytosol] | several | 3.6.3.31 | WP_045566092.1 or (WP_010097788.1 and WP_042584114.1 and WP_042586902.1 and WP_045568007.1) or (WP_010097788.1 and WP_042584114.1 and WP_045567741.1 and WP_045568007.1) or (WP_010097788.1 and WP_042586487.1 and WP_042586902.1 and WP_045567050.1) or (WP_010097788.1 and WP_042586487.1 and WP_042586902.1 and WP_045567475.1) or (WP_010097788.1 and WP_042586487.1 and WP_045567741.1 and WP_045568007.1) or (WP_042583683.1 and WP_045564001.1 and WP_045566301.1 and WP_052686496.1) or (WP_042583683.1 and WP_045566301.1 and WP_045566371.1 and WP_052686496.1) or (WP_042587403.1 and WP_045564615.1 and WP_045564617.1 and WP_071751499.1) | -
Pyridoxamine import | Pyridoxamine [periplasm] => Pyridoxamine [cytosol] | several | - | - | -
Pyruvate transport via sodium symport | Sodium [periplasm] + Pyruvate [periplasm] => Sodium [cytosol] + Pyruvate [cytosol] | several | - | WP_045567445.1 | -
D-ribose transport via ABC system (periplasm) | ATP [cytosol] + H2O [cytosol] + D-Ribose [periplasm] => ADP [cytosol] + H+ [cytosol] + Phosphate [cytosol] + D-Ribose [cytosol] | several | 3.6.3.17 | (WP_045565932.1 and WP_045565933.1 and WP_045565934.1) or (WP_042583757.1 and WP_045565932.1 and WP_045565934.1 and WP_045567142.1) or (WP_042583758.1 and WP_045565932.1 and WP_045565933.1 and WP_045565934.1) or (WP_045565932.1 and WP_045565933.1 and WP_045565934.1 and WP_045567142.1) | -
Salmochelin S4 transport via ABC system periplasm | ATP [cytosol] + H2O [cytosol] + Salmochelin-S4 [cytosol] => ADP [cytosol] + H+ [cytosol] + Phosphate [cytosol] + Salmochelin-S4 [periplasm] | several | - | WP_045565111.1 | -
Shikimate transport in via proton symport (periplasm) | H+ [periplasm] + Shikimate [periplasm] => H+ [cytosol] + Shikimate [cytosol] | several | - | WP_045564719.1 or WP_045564937.1 | -
Sulfite transport via ABC system (periplasm) | ATP [cytosol] + H2O [cytosol] + Sulfite [periplasm] => ADP [cytosol] + H+ [cytosol] + Phosphate [cytosol] + Sulfite [cytosol] | several | - | WP_045566149.1 and WP_045566150.1 and WP_045566151.1 and WP_045567795.1 | -
Sulfoacetate transport via ABC system (periplasm) | ATP [cytosol] + H2O [cytosol] + Sulfoacetate [periplasm] => ADP [cytosol] + H+ [cytosol] + Phosphate [cytosol] + Sulfoacetate [cytosol] | several | - | (WP_010089382.1 and WP_042587765.1 and WP_045566171.1) or (WP_010092822.1 and WP_042587765.1 and WP_045566171.1) or (WP_042587765.1 and WP_045566170.1 and WP_045566171.1) or (WP_042587765.1 and WP_045566171.1 and WP_045567143.1) | -
T4HCINNM transport via diffusion  periplasm | Trans 4 Hydroxycinnamate [periplasm] <=> Trans 4 Hydroxycinnamate [cytosol] | several | - | - | -
D Tartrate facilitated transport periplasm | D-tartrate [periplasm] <=> D-tartrate [cytosol] | several | - | - | -
Taurine transport via ABC system (periplasm) | ATP [cytosol] + H2O [cytosol] + Taurine [periplasm] => ADP [cytosol] + H+ [cytosol] + Phosphate [cytosol] + Taurine [cytosol] | several | 3.6.3.36 | (WP_045564696.1 and WP_045566170.1 and WP_045566171.1) or (WP_045567114.1 and WP_045567115.1 and WP_045567922.1) | -
Thymidine transport in via proton symport (periplasm) | H+ [periplasm] + Thymidine [periplasm] <=> H+ [cytosol] + Thymidine [cytosol] | several | - | - | -
L-tryptophan reversible transport via proton symport (periplasm) | H+ [periplasm] + L-Tryptophan [periplasm] <=> H+ [cytosol] + L-Tryptophan [cytosol] | several | - | WP_045564916.1 | -
L-tyrosine reversible transport via proton symport (periplasm) | H+ [periplasm] + L-Tyrosine [periplasm] <=> H+ [cytosol] + L-Tyrosine [cytosol] | several | - | WP_045564916.1 or WP_045566585.1 or WP_045567939.1 | -
UHBZ1t LPAREN pp RPAREN | H+ [periplasm] + 4-Hydroxybenzoate [periplasm] <=> 4-Hydroxybenzoate [cytosol] + H+ [cytosol] | several | - | WP_045564225.1 | -
Uracil transport in via proton symport (periplasm) | H+ [periplasm] + Uracil [periplasm] => H+ [cytosol] + Uracil [cytosol] | several | - | WP_045567040.1 | -
Uridine transport in via proton symport (periplasm) | H+ [periplasm] + Uridine [periplasm] <=> H+ [cytosol] + Uridine [cytosol] | several | - | - | -
L-valine transport via ABC system (periplasm) | ATP [cytosol] + H2O [cytosol] + L-Valine [periplasm] => ADP [cytosol] + H+ [cytosol] + Phosphate [cytosol] + L-Valine [cytosol] | several | - | (WP_010089867.1 and WP_010089870.1 and WP_010089871.1 and WP_042588433.1 and WP_042588434.1) or (WP_010089867.1 and WP_010089870.1 and WP_042588433.1 and WP_042588434.1 and WP_042588572.1) or (WP_010090948.1 and WP_042586113.1 and WP_042586710.1 and WP_045565686.1 and WP_045566914.1) or (WP_010090950.1 and WP_010093122.1 and WP_029226375.1 and WP_045566913.1 and WP_045567895.1) | -
Xanthine transport in via proton symport (periplasm) | H+ [periplasm] + Xanthine [periplasm] => H+ [cytosol] + Xanthine [cytosol] | several | - | WP_045564215.1 | -
D-xylose transport via ABC system (periplasm) | ATP [cytosol] + H2O [cytosol] + D-Xylose [periplasm] => ADP [cytosol] + H+ [cytosol] + Phosphate [cytosol] + D-Xylose [cytosol] | several | - | WP_042585764.1 and WP_042585765.1 and WP_045565926.1 | -
L-arabinose transport via ABC system (periplasm) | ATP [cytosol] + H2O [cytosol] + L-Arabinose [periplasm] => ADP [cytosol] + L-Arabinose [cytosol] + H+ [cytosol] + Phosphate [cytosol] | several | 3.6.3.17 | WP_010091304.1 and WP_045566692.1 and WP_045566693.1 | -
L-arabinose transport via proton antiport (periplasm) | L-Arabinose [cytosol] + H+ [periplasm] => H+ [cytosol] + L-Arabinose [periplasm] | several | - | WP_045565766.1 | -
L-arginine transport via ABC system (periplasm) | ATP [cytosol] + H2O [cytosol] + L-Arginine [periplasm] => ADP [cytosol] + L-Arginine [cytosol] + H+ [cytosol] + Phosphate [cytosol] | several | 3.6.3.21 | (WP_010097592.1 and WP_045564040.1) or (WP_010091047.1 and WP_042586049.1 and WP_045567353.1) or (WP_010091047.1 and WP_010091049.1 and WP_042586049.1 and WP_045564470.1) or (WP_010091047.1 and WP_010091049.1 and WP_042586049.1 and WP_045567353.1) or (WP_010091047.1 and WP_042584554.1 and WP_045564470.1 and WP_045564576.1) | -
Arginine/ornithine antiporter (periplasm) | Ornithine [cytosol] + L-Arginine [periplasm] <=> L-Arginine [cytosol] + Ornithine [periplasm] | several | - | WP_045563881.1 | -
L-arginine transport out via proton antiport (cytoplasm to periplasm) | L-Arginine [cytosol] + H+ [periplasm] => H+ [cytosol] + L-Arginine [periplasm] | several | - | WP_045564219.1 | -
Ornithine transport via ABC system (periplasm) | ATP [cytosol] + H2O [cytosol] + Ornithine [periplasm] => ADP [cytosol] + H+ [cytosol] + Ornithine [cytosol] + Phosphate [cytosol] | several | 3.6.3.21 | (WP_010091047.1 and WP_042586049.1 and WP_045567353.1) or (WP_010091047.1 and WP_010091049.1 and WP_042586049.1 and WP_045564470.1) or (WP_010091047.1 and WP_010091049.1 and WP_042586049.1 and WP_045567353.1) or (WP_010091047.1 and WP_042584554.1 and WP_045564470.1 and WP_045564576.1) | -
Arsenate reversible transport via symport (periplasm) | H+ [periplasm] + Arsenate [periplasm] <=> Arsenate [cytosol] + H+ [cytosol] | several | - | WP_042584189.1 | -
Arsenate transporter via sodium antiport (periplasm) | Arsenate [cytosol] + Sodium [periplasm] => Sodium [cytosol] + Arsenate [periplasm] | several | - | WP_045563737.1 | -
Lysine/Cadaverine antiporter (periplasm) | 1,5-Diaminopentane [cytosol] + H+ [periplasm] + L-Lysine [periplasm] => H+ [cytosol] + L-Lysine [cytosol] + 1,5-Diaminopentane [periplasm] | several | - | - | -
L-lysine transport out via proton antiport (cytoplasm to periplasm) | L-Lysine [cytosol] + H+ [periplasm] => H+ [cytosol] + L-Lysine [periplasm] | several | - | WP_042586334.1 or WP_045564219.1 | -
L-lysine transport via ABC system (periplasm) | ATP [cytosol] + H2O [cytosol] + L-Lysine [periplasm] => ADP [cytosol] + H+ [cytosol] + L-Lysine [cytosol] + Phosphate [cytosol] | several | 3.6.3.21 | (WP_010097592.1 and WP_045564040.1) or (WP_010091047.1 and WP_042586049.1 and WP_045567353.1) or (WP_010091047.1 and WP_010091049.1 and WP_042586049.1 and WP_045564470.1) or (WP_010091047.1 and WP_010091049.1 and WP_042586049.1 and WP_045567353.1) or (WP_010091047.1 and WP_042584554.1 and WP_045564470.1 and WP_045564576.1) or (WP_045564996.1 and WP_045564997.1 and WP_045564998.1 and WP_080340615.1) | -
L-lysine transport in via proton symport (periplasm) | H+ [periplasm] + L-Lysine [periplasm] => H+ [cytosol] + L-Lysine [cytosol] | several | - | WP_042587199.1 | -
Cobalt transport out via proton antiporter (periplasm) | Co2+ [cytosol] + H+ [periplasm] + Potassium [periplasm] => H+ [cytosol] + Potassium [cytosol] + Co2+ [periplasm] | several | - | WP_045564308.1 and WP_045564887.1 and WP_045565722.1 and WP_045566840.1 | -
Ammonium transport out via K+ antiport (periplasm) | Potassium [cytosol] + Ammonium [periplasm] => Ammonium [cytosol] + Potassium [periplasm] | several | - | WP_045566390.1 | -
Iron(II) transport out via antiport (periplasm) | Fe2+ [cytosol] + H+ [periplasm] + Potassium [periplasm] => H+ [cytosol] + Potassium [cytosol] + Fe2+ [periplasm] | several | - | WP_045564308.1 and WP_045564887.1 and WP_045565722.1 and WP_045566840.1 | -
Iron (II) transport via ABC system (GTP) (periplasm) | GTP [cytosol] + H2O [cytosol] + Fe2+ [periplasm] => Fe2+ [cytosol] + GDP [cytosol] + H+ [cytosol] + Phosphate [cytosol] | several | - | WP_010091844.1 | -
Nickel transport out via antiport (periplasm) | Nickel [cytosol] + H+ [periplasm] + Potassium [periplasm] => H+ [cytosol] + Potassium [cytosol] + Nickel [periplasm] | several | - | WP_045564308.1 and WP_045564887.1 and WP_045565722.1 and WP_045566840.1 | -
Zinc transport out via antiport (periplasm) | Zinc [cytosol] + H+ [periplasm] + Potassium [periplasm] => H+ [cytosol] + Potassium [cytosol] + Zinc [periplasm] | several | - | WP_045564308.1 and WP_045564887.1 and WP_045565722.1 and WP_045566840.1 | -
L-cysteine export via ABC system (cytoplasm to periplasm) | ATP [cytosol] + L-Cysteine [cytosol] + H2O [cytosol] => ADP [cytosol] + H+ [cytosol] + Phosphate [cytosol] + L-Cysteine [periplasm] | several | 3.6.3.21 | WP_045566131.1 and WP_045567730.1 | -
L-cysteine uptake via ABC system (periplasm) | ATP [cytosol] + H2O [cytosol] + L-Cysteine [periplasm] => ADP [cytosol] + L-Cysteine [cytosol] + H+ [cytosol] + Phosphate [cytosol] | several | 3.6.3.21 | WP_045566772.1 and WP_045566981.1 and WP_080340607.1 | -
L-cysteine export via facilitated transport | L-Cysteine [cytosol] => L-Cysteine [periplasm] | several | - | WP_042585015.1 or WP_042586162.1 or WP_045564882.1 | -
D-arabinose transport via ABC system (periplasm) | ATP [cytosol] + H2O [cytosol] + D Arabinose [periplasm] => ADP [cytosol] + H+ [cytosol] + Phosphate [cytosol] + D Arabinose [cytosol] | several | - | WP_010091304.1 and WP_045566692.1 and WP_045566693.1 | -
D-arabinose transport via proton antiport (periplasm) | H+ [periplasm] + D Arabinose [cytosol] => H+ [cytosol] + D Arabinose [periplasm] | several | - | WP_042583975.1 or WP_045565766.1 | -
Glutathione export via ABC system (cytoplasm to periplasm) | ATP [cytosol] + Reduced glutathione [cytosol] + H2O [cytosol] => ADP [cytosol] + H+ [cytosol] + Phosphate [cytosol] + Reduced glutathione [periplasm] | several | - | WP_045566131.1 and WP_045567730.1 | -
Reduced glutathione via ABC system (periplasm) | ATP [cytosol] + H2O [cytosol] + Reduced glutathione [periplasm] => ADP [cytosol] + Reduced glutathione [cytosol] + H+ [cytosol] + Phosphate [cytosol] | several | - | WP_042587688.1 and WP_045564800.1 and WP_045564801.1 and WP_045564802.1 | -
Spermidine transport via ABC system (periplasm) | ATP [cytosol] + H2O [cytosol] + Spermidine [periplasm] => ADP [cytosol] + H+ [cytosol] + Phosphate [cytosol] + Spermidine [cytosol] | several | 3.6.3.31 | (WP_042583683.1 and WP_045564001.1 and WP_045566301.1 and WP_052686496.1) or (WP_042583683.1 and WP_045566301.1 and WP_045566371.1 and WP_052686496.1) or (WP_042587403.1 and WP_045564615.1 and WP_045564617.1 and WP_071751499.1) | -
Spermidine transport out via proton antiport (periplasm) | Spermidine [cytosol] + H+ [periplasm] => H+ [cytosol] + Spermidine [periplasm] | several | - | WP_010092483.1 and WP_045567406.1 | -
Succinate transport via proton symport (2 H) (periplasm) | 2 H+ [periplasm] + Succinate [periplasm] => 2 H+ [cytosol] + Succinate [cytosol] | several | - | WP_042586401.1 | -
Tartrate/succinate antiporter (periplasm) | Succinate [cytosol] + L-tartrate [periplasm] <=> L-tartrate [cytosol] + Succinate [periplasm] | several | - | WP_052686410.1 | -
L-threonine transport via ABC system (periplasm) | ATP [cytosol] + H2O [cytosol] + L-Threonine [periplasm] => ADP [cytosol] + H+ [cytosol] + Phosphate [cytosol] + L-Threonine [cytosol] | several | - | (WP_010089867.1 and WP_010089870.1 and WP_010089871.1 and WP_042588433.1 and WP_042588434.1) or (WP_010089867.1 and WP_010089870.1 and WP_042588433.1 and WP_042588434.1 and WP_042588572.1) | -
L-threonine efflux transport via proton antiport (periplasm) | L-Threonine [cytosol] + H+ [periplasm] => H+ [cytosol] + L-Threonine [periplasm] | several | - | WP_045564279.1 or WP_045567442.1 | -